Valine, leucine and isoleucine degradation in Clavibacter sepedonicus
Subsystem of KBase model GCF_000069225.1, a genome-scale metabolic model of Clavibacter sepedonicus. It holds 10 reactions and 6 genes.
The model file names no subsystems; reactions are grouped by the subsystem or pathway that their identifiers have in BiGG, VMH, KEGG or MetaCyc, so a group may be only a fragment of its pathway.

1. (2S,3S)-3-hydroxy-2-methylbutanoyl-CoA:NAD+ oxidoreductase (rxn02933_c0), EC 1.1.1.178, 1.1.1.35
   NAD + 2-methyl-3-hydroxy-butyryl-CoA <-> NADH + H+ + 2-Methylacetoacetyl-CoA  (cytosol)
   Genes: CMS_RS08185

2. acetyl-CoA:propanoyl-CoA 2-C-acetyltransferase (rxn00676_c0), EC 2.3.1.16, 2.3.1.9
   Acetyl-CoA + Propionyl-CoA <-> CoA + 2-Methylacetoacetyl-CoA  (cytosol)
   Genes: CMS_RS08190

3. 2-methylpropanoyl-CoA:enzyme N6-(dihydrolipoyl)lysine S-(2-methylpropanoyl)transferase (rxn01925_c0), EC 2.3.1.168
   Dihydrolipoamide + Isobutyryl-CoA <-> CoA + S-(2-Methylpropionyl)-dihydrolipoamide  (cytosol)
   Genes: sucB [CMS_RS08080] and CMS_RS15145

4. L-Isoleucine:2-oxoglutarate aminotransferase (rxn01575_c0), EC 2.6.1.42
   2-Oxoglutarate + L-Isoleucine <-> L-Glutamate + 3MOP  (cytosol)
   Genes: CMS_RS07050

5. L-Valine:2-oxoglutarate aminotransferase (rxn00903_c0), EC 2.6.1.42, 2.6.1.6
   2-Oxoglutarate + L-Valine <-> L-Glutamate + 3-Methyl-2-oxobutanoate  (cytosol)
   Genes: CMS_RS07050

6. L-Leucine:2-oxoglutarate aminotransferase (rxn00806_c0), EC 2.6.1.42, 2.6.1.6, 2.6.1.67
   2-Oxoglutarate + L-Leucine <-> L-Glutamate + 4MOP  (cytosol)
   Genes: CMS_RS07050

7. (S)-3-Hydroxyisobutyryl-CoA hydro-lyase (rxn02949_c0), EC 4.2.1.17
   H2O + Methacrylyl-CoA <-> (S)-3-Hydroxyisobutyryl-CoA  (cytosol)
   Genes: CMS_RS08185 and CMS_RS07205

8. (2S,3S)-3-Hydroxy-2-methylbutanoyl-CoA hydro-liase (rxn02934_c0), EC 4.2.1.17
   2-methyl-3-hydroxy-butyryl-CoA <-> H2O + Tiglyl-CoA  (cytosol)
   Genes: CMS_RS08185 and CMS_RS07205

9. 3-methylbutanoyl-CoA:enzyme N6-(dihydrolipoyl)lysine S-(3-methylbutanoyl)transferase (rxn06586_c0), EC 2.3.1.168
   Dihydrolipoamide + Isovaleryl-CoA <-> CoA + S-(3-Methylbutanoyl)-dihydrolipoamide-E  (cytosol)
   Genes: sucB [CMS_RS08080] and CMS_RS15145

10. (S)-2-methylbutanoyl-CoA:enzyme N6-(dihydrolipoyl)lysine S-(2-methylbutanoyl)transferase (rxn06335_c0), EC 2.3.1.168
   Dihydrolipoamide + 2-Methylbutyryl-CoA <-> CoA + S-(2-Methylbutanoyl)-dihydrolipoamide-E  (cytosol)
   Genes: sucB [CMS_RS08080] and CMS_RS15145

Genes: CMS_RS08185, sucB, CMS_RS15145, CMS_RS07050, CMS_RS07205, CMS_RS08190